Tetrahydrofolate interconversion in Monodon monoceros

Class: One-carbon metabolism. Proteins placed by automatic annotation (unreviewed entries).

Member: glycine hydroxymethyltransferase (EC 2.1.2.1). Genes: SHMT1 (A0A8C6C6I0), SHMT2 (A0A8C6CGP6)
  (6R)-5,10-methylene-5,6,7,8-tetrahydrofolate + glycine + H2O = (6S)-5,6,7,8-tetrahydrofolate + L-serine [RHEA:15481]
Member: methylenetetrahydrofolate reductase (NADPH) (EC 1.5.1.53); methylenetetrahydrofolate reductase [NAD(P)H] (EC 1.5.1.20). Genes: MTHFR (A0A8C6F4Q4)
  (6S)-5-methyl-5,6,7,8-tetrahydrofolate + NADP(+) = (6R)-5,10-methylene-5,6,7,8-tetrahydrofolate + NADPH + H(+) [RHEA:19817]
Member: formate--tetrahydrofolate ligase (EC 6.3.4.3). Genes: MTHFD1L (A0A8C6BBU9)
  (6S)-5,6,7,8-tetrahydrofolate + formate + ATP = (6R)-10-formyltetrahydrofolate + ADP + phosphate [RHEA:20221]
Member: methenyltetrahydrofolate cyclohydrolase (EC 3.5.4.9); formate--tetrahydrofolate ligase (EC 6.3.4.3). Genes: MTHFD1 (A0A8C6BIM1)
  (6R)-5,10-methenyltetrahydrofolate + H2O = (6R)-10-formyltetrahydrofolate + H(+) [RHEA:23700]
  (6S)-5,6,7,8-tetrahydrofolate + formate + ATP = (6R)-10-formyltetrahydrofolate + ADP + phosphate [RHEA:20221]
Other members. Genes: ENSMMNG00015002685.1 (A0A8C6AME2), MTHFD1L (A0A8C6F638)
